Organism: Penicillium solitum. Proteins placed by automatic annotation (unreviewed entries).

Other members. Genes: PENSOL_c039G08894 (A0A1V6QTV7)

Pathway: 7,8-dihydroneopterin triphosphate biosynthesis (cofactor biosynthesis) in Penicillium solitum.
